Organism: Nocardia brasiliensis ATCC 700358. Proteins placed by automatic annotation (unreviewed entries).

Other members. Genes: efp (O3I_028370, K0EV00)

Pathway: polypeptide chain elongation (protein biosynthesis) in Nocardia brasiliensis ATCC 700358.
